Organism: Streptomyces griseofuscus. Proteins placed by automatic annotation (unreviewed entries).

Member: glutamate--cysteine ligase (EC 6.3.2.2). Genes: egtA (CQW44_29140, A0A3R8Q808)
  L-cysteine + L-glutamate + ATP = gamma-L-glutamyl-L-cysteine + ADP + phosphate + H(+) [RHEA:13285]
Member: L-histidine N(alpha)-methyltransferase (EC 2.1.1.44). Genes: egtD (CQW44_29155, A0A3R8RBB8)
  L-histidine + 3 S-adenosyl-L-methionine = hercynine + 3 S-adenosyl-L-homocysteine + 3 H(+) [RHEA:38471]
Member: gamma-glutamyl hercynylcysteine S-oxide synthase (EC 1.14.99.50). Genes: egtB (CQW44_29145, A0A3R8S8M3)
  gamma-L-glutamyl-L-cysteine + hercynine + O2 = gamma-L-glutamyl-hercynylcysteine S-oxide + H2O [RHEA:42672]
Member: gamma-glutamyl hercynylcysteine S-oxide hydrolase (EC 3.5.1.118). Genes: egtC (CQW44_29150, A0A426RZN0)
  gamma-L-glutamyl-hercynylcysteine S-oxide + H2O = S-(hercyn-2-yl)-L-cysteine S-oxide + L-glutamate [RHEA:42684]

Pathway: ergothioneine biosynthesis (amino-acid biosynthesis) in Streptomyces griseofuscus.
